EMBL GEMs Shewanella baltica OS678: Membrane Lipid Metabolism
Organism: Shewanella baltica OS678
57 reactions and 32 genes.
The model file names no subsystems; reactions are grouped by the subsystem or pathway that their identifiers have in BiGG, VMH, KEGG or MetaCyc, so a group may be only a fragment of its pathway.

reaction | equation | compartment | EC | gene rule | PMID
Acyl-CoA dehydrogenase (butanoyl-CoA) | Butanoyl-CoA + FAD <-> Crotonoyl-CoA + FADH2 | cytosol | 1.3.99.3 | SBAL678_RS31145 or SBAL678_RS35330 or SBAL678_RS34245 or fadE or SBAL678_RS32345 | -
3-hydroxyacyl-CoA dehydratase (3-hydroxybutanoyl-CoA) | (S)-3-Hydroxybutanoyl-CoA <-> Crotonoyl-CoA + H2O | cytosol | 4.2.1.55 | SBAL678_RS31150 or SBAL678_RS27510 or fadB or fadJ or SBAL678_RS43240 | -
Acyl-CoA dehydrogenase (hexanoyl-CoA) | FAD + Hexanoyl-CoA (n-C6:0CoA) <-> FADH2 + Trans-Hex-2-enoyl-CoA | cytosol | 1.3.99.3 | SBAL678_RS31145 or SBAL678_RS35330 or SBAL678_RS34245 or fadE or SBAL678_RS32345 | -
3-hydroxyacyl-CoA dehydratase (3-hydroxyhexanoyl-CoA) | (S)-3-Hydroxyhexanoyl-CoA <-> H2O + Trans-Hex-2-enoyl-CoA | cytosol | 4.2.1.74 | SBAL678_RS31150 or SBAL678_RS27510 or fadB or fadJ or SBAL678_RS43240 | -
Acyl-CoA dehydrogenase (octanoyl-CoA) | FAD + Octanoyl-CoA (n-C8:0CoA) <-> FADH2 + Trans-Oct-2-enoyl-CoA | cytosol | 1.3.99.3 | SBAL678_RS35330 or SBAL678_RS34245 or fadE or SBAL678_RS32345 | -
3-hydroxyacyl-CoA dehydratase (3-hydroxyoctanoyl-CoA) | (S)-3-Hydroxyoctanoyl-CoA <-> H2O + Trans-Oct-2-enoyl-CoA | cytosol | 4.2.1.74 | SBAL678_RS31150 or SBAL678_RS27510 or fadB or fadJ or SBAL678_RS43240 | -
Acyl-CoA dehydrogenase (dodecanoyl-CoA) | Dodecanoyl-CoA (n-C12:0CoA) + FAD -> Trans-Dodec-2-enoyl-CoA + FADH2 | cytosol | 1.3.99.3 | SBAL678_RS35330 or SBAL678_RS34245 or fadE or SBAL678_RS32345 | -
3-hydroxyacyl-CoA dehydratase (3-hydroxydodecanoyl-CoA) | (S)-3-Hydroxydodecanoyl-CoA <-> Trans-Dodec-2-enoyl-CoA + H2O | cytosol | 4.2.1.74 | SBAL678_RS31150 or SBAL678_RS27510 or fadB or fadJ or SBAL678_RS43240 | -
Acyl-CoA dehydrogenase (tetradecanoyl-CoA) | FAD + Tetradecanoyl-CoA (n-C14:0CoA) <-> FADH2 + Trans-Tetradec-2-enoyl-CoA | cytosol | 1.3.99.3 | SBAL678_RS35330 or SBAL678_RS34245 or fadE or SBAL678_RS32345 | -
3-cis-2-trans-enoyl-CoA isomerase | Tetradecenoyl-CoA (n-C14:1CoA) <-> Trans-Tetradec-2-enoyl-CoA | cytosol | 5.3.3.8 | SBAL678_RS31150 or SBAL678_RS27510 or fadB or SBAL678_RS35200 or SBAL678_RS43240 | -
3-hydroxyacyl-CoA dehydratase (3-hydroxytetradecanoyl-CoA) | (S)-3-Hydroxytetradecanoyl-CoA <-> H2O + Trans-Tetradec-2-enoyl-CoA | cytosol | 4.2.1.74 | SBAL678_RS31150 or SBAL678_RS27510 or fadB or fadJ or SBAL678_RS43240 | -
Acyl-CoA dehydrogenase (octadecanoyl-CoA) | FAD + Stearoyl-CoA (n-C18:0CoA) <-> FADH2 + Trans-Octadec-2-enoyl-CoA | cytosol | - | SBAL678_RS35330 or fadE or SBAL678_RS32345 | -
3-cis-2-trans-enoyl-CoA isomerase | Octadecenoyl-CoA (n-C18:1CoA) <-> Trans-Octadec-2-enoyl-CoA | cytosol | 5.3.3.8 | SBAL678_RS31150 or SBAL678_RS27510 or fadB or SBAL678_RS35200 or SBAL678_RS43240 | -
3-hydroxyacyl-CoA dehydratase (3-hydroxyoctadecanoyl-CoA) | (S)-3-Hydroxyoctadecanoyl-CoA <-> H2O + Trans-Octadec-2-enoyl-CoA | cytosol | 4.2.1.134 | SBAL678_RS31150 or SBAL678_RS27510 or fadB or fadJ or SBAL678_RS43240 | -
3-cis-2-trans-enoyl-CoA isomerase | Hexadecenoyl-CoA (n-C16:1CoA) <-> Trans-Hexadec-2-enoyl-CoA | cytosol | 5.3.3.8 | SBAL678_RS31150 or SBAL678_RS27510 or fadB or SBAL678_RS35200 or SBAL678_RS43240 | -
Acyl-CoA dehydrogenase (hexadecanoyl-CoA) | FAD + Palmitoyl-CoA (n-C16:0CoA) <-> FADH2 + Trans-Hexadec-2-enoyl-CoA | cytosol | 1.3.99.3 | SBAL678_RS35330 or SBAL678_RS34245 or fadE or SBAL678_RS32345 | -
3-hydroxyacyl-CoA dehydratase (3-hydroxyhexadecanoyl-CoA) | (S)-3-Hydroxyhexadecanoyl-CoA <-> H2O + Trans-Hexadec-2-enoyl-CoA | cytosol | 4.2.1.74 | SBAL678_RS31150 or SBAL678_RS27510 or fadB or fadJ or SBAL678_RS43240 | -
Phosphatidic acid synthase (Ecoli) | Glycerol 3-phosphate + 0.14 Cis-hexadec-9-enoyl-[acyl-carrier protein] (n-C16:1) + 0.04 Myristoyl-ACP (n-C14:0ACP) + Cis-octadec-11-enoyl-[acyl-carrier protein] (n-C18:1) + 0.72 Palmitoyl-ACP (n-C16:0ACP) + 0.1 Cis-tetradec-7-enoyl-[acyl-carrier protein] (n-C14:1) -> 2 Acyl carrier protein + 0.02 Phosphatidate (E.coli) | cytosol | - | plsB and SBAL678_RS43260 | -
Acetyl-CoA ACP transacylase | Acyl carrier protein + Acetyl-CoA <-> Acetyl-ACP + CoA | cytosol | 2.3.1.86 | SBAL678_RS31410 or SBAL678_RS32300 or SBAL678_RS37200 or WP_006085465.1 or SBAL678_RS25070 or SBAL678_RS25085 or (SBAL678_RS32300 and acpP) | -
Beta-ketoacyl-ACP synthase | Acetyl-ACP + H+ + Malonyl-[acyl-carrier protein] -> Acyl carrier protein + Acetoacetyl-ACP + CO2 | cytosol | 2.3.1.86 | SBAL678_RS37200 or WP_006085465.1 or fabF or SBAL678_RS25070 or SBAL678_RS25085 | -
Malonyl-CoA-ACP transacylase | Acyl carrier protein + Malonyl-CoA <-> CoA + Malonyl-[acyl-carrier protein] | cytosol | 2.3.1.86 | fabD or (acpP and fabD) | -
Beta-ketoacyl-ACP synthase (2) | Acetyl-CoA + H+ + Malonyl-[acyl-carrier protein] -> Acetoacetyl-ACP + CO2 + CoA | cytosol | 2.3.1.180 | SBAL678_RS31410 or SBAL678_RS32300 or SBAL678_RS37200 or SBAL678_RS25070 or SBAL678_RS25085 | -
3-hydroxy-myristoyl-ACP synthesis | Dodecanoyl-ACP (n-C12:0ACP) + 2 H+ + Malonyl-[acyl-carrier protein] + NADPH -> (R)-3-Hydroxytetradecanoyl-[acyl-carrier protein] + Acyl carrier protein + CO2 + NADP+ | cytosol | - | (fabG and WP_006085465.1) or (fabG and fabF) | -
Malonyl-ACP decarboxylase | H+ + Malonyl-[acyl-carrier protein] -> Acetyl-ACP + CO2 | cytosol | 4.1.1.87 | SBAL678_RS37200 or WP_006085465.1 or SBAL678_RS25070 or SBAL678_RS25085 | -
CDP-Diacylglycerol synthetase (Ecoli) | CTP + H+ + 0.02 Phosphatidate (E.coli) <-> Diphosphate + 0.02 CDPdiacylglycerol (E coli) | cytosol | - | SBAL678_RS30935 | -
Phosphatidylglycerol synthase (Ecoli) | Glycerol 3-phosphate + 0.02 CDPdiacylglycerol (E coli) <-> CMP + H+ + 0.02 Phosphatidylglycerophosphate (Ecoli) | cytosol | - | pgsA | -
Phosphatidylglycerol phosphate phosphatase (Ecoli) | H2O + 0.02 Phosphatidylglycerophosphate (Ecoli) -> Phosphate + 0.02 Phosphatidylglycerol (Ecoli) | cytosol | 3.1.3.27 | SBAL678_RS40055 or SBAL678_RS44240 | -
Phosphatidylserine syntase (Ecoli) | L-Serine + 0.02 CDPdiacylglycerol (E coli) <-> CMP + H+ + 0.02 Phosphatidylserine (Ecoli) | cytosol | - | pssA | -
Phosphatidylserine decarboxylase (Ecoli) | H+ + 0.02 Phosphatidylserine (Ecoli) -> CO2 + 0.02 Phosphatidylethanolamine (ecoli) | cytosol | 4.1.1.65 | asd | -
Acetyl-CoA C-acetyltransferase | 2 Acetyl-CoA <-> Acetoacetyl-CoA + CoA | cytosol | 2.3.1.9 | fadI or fadA | -
3-hydroxyacyl-CoA dehydrogenase (acetoacetyl-CoA) | Acetoacetyl-CoA + H+ + NADH <-> (S)-3-Hydroxybutanoyl-CoA + NAD+ | cytosol | 1.1.1.35 | fadB or fadJ | -
3-hydroxyacyl-CoA dehydrogenase (acetoacetyl-CoA) | (S)-3-Hydroxybutanoyl-CoA + NAD+ -> Acetoacetyl-CoA + H+ + NADH | cytosol | 1.1.1.35 | fadB or SBAL678_RS35200 or fadJ | -
3-ketoacyl-CoA thiolase | Acetoacetyl-CoA + CoA -> 2 Acetyl-CoA | cytosol | 2.3.1.9 | fadI or fadA or SBAL678_RS31135 | -
Acetyl-CoA C-acyltransferase (butanoyl-CoA) (r) | Acetyl-CoA + Butanoyl-CoA <-> 3-Oxohexanoyl-CoA + CoA | cytosol | 2.3.1.9 | fadI or fadA | -
3-hydroxyacyl-CoA dehydrogenase (3-oxohexanoyl-CoA) | 3-Oxohexanoyl-CoA + H+ + NADH <-> (S)-3-Hydroxyhexanoyl-CoA + NAD+ | cytosol | 1.1.1.35 | fadB or fadJ | -
3-hydroxyacyl-CoA dehydrogenase (3-oxohexanoyl-CoA) | (S)-3-Hydroxyhexanoyl-CoA + NAD+ -> 3-Oxohexanoyl-CoA + H+ + NADH | cytosol | 1.1.1.35 | fadB or SBAL678_RS35200 or fadJ | -
Acetyl-CoA C-acyltransferase (hexanoyl-CoA) (r) | Acetyl-CoA + Hexanoyl-CoA (n-C6:0CoA) <-> 3-Oxooctanoyl-CoA + CoA | cytosol | 2.3.1.9 | fadI or fadA | -
3-hydroxyacyl-CoA dehydrogenase (3-oxooctanoyl-CoA) | 3-Oxooctanoyl-CoA + H+ + NADH <-> (S)-3-Hydroxyoctanoyl-CoA + NAD+ | cytosol | 1.1.1.35 | fadB or fadJ | -
3-hydroxyacyl-CoA dehydrogenase (3-oxooctanoyl-CoA) | (S)-3-Hydroxyoctanoyl-CoA + NAD+ -> 3-Oxooctanoyl-CoA + H+ + NADH | cytosol | 1.1.1.35 | fadB or SBAL678_RS35200 or fadJ | -
Acetyl-CoA C-acyltransferase (octanoyl-CoA) (r) | Acetyl-CoA + Octanoyl-CoA (n-C8:0CoA) <-> 3-Oxodecanoyl-CoA + CoA | cytosol | 2.3.1.9 | fadI or fadA | -
3-hydroxyacyl-CoA dehydrogenase (3-oxodecanoyl-CoA) | 3-Oxodecanoyl-CoA + H+ + NADH <-> (S)-3-Hydroxydecanoyl-CoA + NAD+ | cytosol | 1.1.1.35 | fadB or fadJ | -
3-hydroxyacyl-CoA dehydratase (3-hydroxydecanoyl-CoA) | (S)-3-Hydroxydecanoyl-CoA <-> Trans-Dec-2-enoyl-CoA + H2O | cytosol | 4.2.1.74 | SBAL678_RS31150 or SBAL678_RS27510 or fadB or fadJ or SBAL678_RS43240 | -
Acyl-CoA dehydrogenase (decanoyl-CoA) | Decanoyl-CoA (n-C10:0CoA) + FAD <-> Trans-Dec-2-enoyl-CoA + FADH2 | cytosol | 1.3.99.3 | SBAL678_RS35330 or SBAL678_RS34245 or fadE or SBAL678_RS32345 | -
3-hydroxyacyl-CoA dehydrogenase (3-oxodecanoyl-CoA) | (S)-3-Hydroxydecanoyl-CoA + NAD+ -> 3-Oxodecanoyl-CoA + H+ + NADH | cytosol | 1.1.1.35 | fadB or SBAL678_RS35200 or fadJ | -
Acetyl-CoA C-acyltransferase (dodecanoyl-CoA) (r) | Acetyl-CoA + Dodecanoyl-CoA (n-C12:0CoA) <-> 3-Oxotetradecanoyl-CoA + CoA | cytosol | 2.3.1.9 | fadI or fadA | -
3-hydroxyacyl-CoA dehydrogenase (3-oxotetradecanoyl-CoA) | 3-Oxotetradecanoyl-CoA + H+ + NADH <-> (S)-3-Hydroxytetradecanoyl-CoA + NAD+ | cytosol | 1.1.1.35 | fadB or fadJ | -
3-hydroxyacyl-CoA dehydrogenase (3-oxotetradecanoyl-CoA) | (S)-3-Hydroxytetradecanoyl-CoA + NAD+ -> 3-Oxotetradecanoyl-CoA + H+ + NADH | cytosol | 1.1.1.35 | fadB or SBAL678_RS35200 or fadJ | -
Acetyl-CoA C-acyltransferase (tetradecanoyl-CoA) (r) | Acetyl-CoA + Tetradecanoyl-CoA (n-C14:0CoA) <-> 3-Oxohexadecanoyl-CoA + CoA | cytosol | 2.3.1.9 | fadI or fadA | -
3-hydroxyacyl-CoA dehydrogenase (3-oxohexadecanoyl-CoA) | 3-Oxohexadecanoyl-CoA + H+ + NADH <-> (S)-3-Hydroxyhexadecanoyl-CoA + NAD+ | cytosol | 1.1.1.35 | fadB or fadJ | -
3-hydroxyacyl-CoA dehydrogenase (3-oxohexadecanoyl-CoA) | (S)-3-Hydroxyhexadecanoyl-CoA + NAD+ -> 3-Oxohexadecanoyl-CoA + H+ + NADH | cytosol | 1.1.1.35 | fadB or SBAL678_RS35200 or fadJ | -
Acetyl-CoA acyltransferase (hexadecanoyl-CoA), (r) | 3-Oxooctadecanoyl-CoA + CoA <-> Acetyl-CoA + Palmitoyl-CoA (n-C16:0CoA) | cytosol | - | fadI or fadA | -
Acetyl-CoA carboxylase | Acetyl-CoA + ATP + Bicarbonate -> ADP + H+ + Malonyl-CoA + Phosphate | cytosol | 6.4.1.2 | - | -
Acetyl-CoA C-acyltransferase (decanoyl-CoA) (r) | 3-Oxododecanoyl-CoA + CoA -> Acetyl-CoA + Decanoyl-CoA (n-C10:0CoA) | cytosol | 2.3.1.9 | fadI or fadA | -
3-hydroxyacyl-CoA dehydrogenase (3-oxododecanoyl-CoA) | 3-Oxododecanoyl-CoA + H+ + NADH <-> (S)-3-Hydroxydodecanoyl-CoA + NAD+ | cytosol | 1.1.1.35 | fadB or fadJ | -
3-hydroxyacyl-CoA dehydrogenase (3-oxododecanoyl-CoA) | (S)-3-Hydroxydodecanoyl-CoA + NAD+ -> 3-Oxododecanoyl-CoA + H+ + NADH | cytosol | 1.1.1.35 | fadB or SBAL678_RS35200 or fadJ | -
3-hydroxyacyl-CoA dehydrogenase (3-oxooctadecanoyl-CoA), peroxisomal | 3-Oxooctadecanoyl-CoA + H+ + NADH <-> (S)-3-Hydroxyoctadecanoyl-CoA + NAD+ | cytosol | 1.1.1.35 | fadB or fadJ | -
3-hydroxyacyl-CoA dehydrogenase (3-oxooctadecanoyl-CoA) | (S)-3-Hydroxyoctadecanoyl-CoA + NAD+ -> 3-Oxooctadecanoyl-CoA + H+ + NADH | cytosol | 1.1.1.35 | fadB or SBAL678_RS35200 or fadJ | -